One carbon pool by folate - Microbulbifer sp. THAF38
KEGG pathway mict00670
Organism: Microbulbifer sp. THAF38 (Prokaryotes > Bacteria > other Gammaproteobacteria > Microbulbifer)
The steps and any description are KEGG's general ones. This genome's genes are matched to them by orthology.
Class: Metabolism > Metabolism of cofactors and vitamins

Betaine biosynthesis, choline => betaine (module M00555, complete in this genome):
Step 1: Choline => Betaine aldehyde. Choline + Acceptor <=> Betaine aldehyde + Reduced acceptor (R01025, EC 1.1.99.1). Catalysed by choline dehydrogenase: betA1 (FIU95_07470), betA2 (FIU95_10090).
Step 2: Betaine aldehyde => Betaine. Betaine aldehyde + NAD+ + H2O <=> Betaine + NADH + 2 H+ (R02565, EC 1.2.1.8). Catalysed by betaine-aldehyde dehydrogenase: betB (FIU95_10085). Alternatively: Betaine aldehyde + NADP+ + H2O <=> Betaine + NADPH + 2 H+ (R02566, EC 1.2.1.8). Catalysed by betaine-aldehyde dehydrogenase: betB.

C1-unit interconversion, prokaryotes (module M00140, partly present):
Step 1: Tetrahydrofolate <=> 5,10-Methylenetetrahydrofolate. 5,10-Methylenetetrahydrofolate + Glycine + H2O <=> Tetrahydrofolate + L-Serine (R00945, EC 2.1.2.1). Catalysed by glycine hydroxymethyltransferase: glyA2 (FIU95_17805).
Step 2: 5,10-Methylenetetrahydrofolate <=> 5,10-Methenyltetrahydrofolate. 5,10-Methylenetetrahydrofolate + NADP+ <=> 5,10-Methenyltetrahydrofolate + NADPH (R01220, EC 1.5.1.5). Catalysed by methylenetetrahydrofolate dehydrogenase (NADP+) / methenyltetrahydrofolate cyclohydrolase: folD (FIU95_08365).
Step 3: 5,10-Methenyltetrahydrofolate <=> 10-Formyltetrahydrofolate. 5,10-Methenyltetrahydrofolate + H2O <=> 10-Formyltetrahydrofolate + H+ (R01655, EC 3.5.4.9). Catalysed by methylenetetrahydrofolate dehydrogenase (NADP+) / methenyltetrahydrofolate cyclohydrolase: folD.
Step 4: 10-Formyltetrahydrofolate <=> Tetrahydrofolate. Reaction R00943. No gene is listed for this step.

Methionine degradation (module M00035, partly present):
Step 1: L-Methionine => S-Adenosyl-L-methionine. Orthophosphate + Diphosphate + S-Adenosyl-L-methionine <=> ATP + L-Methionine + H2O (R00177, EC 2.5.1.6). Catalysed by S-adenosylmethionine synthetase: rmlD2 (FIU95_04525), metK (FIU95_20330).
Step 2: S-Adenosyl-L-methionine => S-Adenosyl-L-homocysteine. Reaction R04858. No gene is listed for this step.
Step 3: S-Adenosyl-L-homocysteine => L-Homocysteine. S-Adenosyl-L-homocysteine + H2O <=> Adenosine + L-Homocysteine (R00192, EC 3.13.2.1). Catalysed by adenosylhomocysteinase: ahcY (FIU95_20325).
Step 4: L-Serine + L-Homocysteine => L-Cystathionine. Reaction R01290. No gene is listed for this step.

Further reactions:
* 5-Methyltetrahydrofolate <=> Tetrahydrofolate. 5-Methyltetrahydrofolate + L-Homocysteine <=> Tetrahydrofolate + L-Methionine (R00946, EC 2.1.1.13). Catalysed by 5-methyltetrahydrofolate--homocysteine methyltransferase: metH (FIU95_11510).
* Tetrahydrofolate <=> 5,10-Methylenetetrahydrofolate. [Protein]-S8-aminomethyldihydrolipoyllysine + Tetrahydrofolate <=> Dihydrolipoylprotein + 5,10-Methylenetetrahydrofolate + Ammonia (R04125, EC 2.1.2.10). Catalysed by glycine cleavage system T protein (aminomethyltransferase): gcvT (FIU95_19160).
* 5,10-Methylenetetrahydrofolate <=> Dihydrofolate. dUMP + 5,10-Methylenetetrahydrofolate <=> Dihydrofolate + dTMP (R02101, EC 2.1.1.45). Catalysed by thymidylate synthase: thyA (FIU95_19100).
* Dihydrofolate <=> Tetrahydrofolate. Tetrahydrofolate + NAD+ <=> Dihydrofolate + NADH + H+ (R00936, EC 1.5.1.3). Catalysed by dihydrofolate reductase: dhfrIII (FIU95_19095).
* Dihydrofolate <=> Tetrahydrofolate. Tetrahydrofolate + NADP+ <=> Dihydrofolate + NADPH + H+ (R00939, EC 1.5.1.3). Catalysed by dihydrofolate reductase: dhfrIII.
* 5,10-Methylenetetrahydrofolate => 5-Methyltetrahydrofolate. 5-Methyltetrahydrofolate + NAD+ <=> 5,10-Methylenetetrahydrofolate + NADH + H+ (R07168, EC 1.5.1.54). Catalysed by methylenetetrahydrofolate reductase (NADH): metF (FIU95_20320).
* 5,10-Methenyltetrahydrofolate => Folinic acid. Folinic acid <=> 5,10-Methenyltetrahydrofolate + H2O (R02300, EC 2.1.2.10). Catalysed by glycine cleavage system T protein (aminomethyltransferase): gcvT.
* Folinic acid => 5,10-Methenyltetrahydrofolate. ATP + Folinic acid + H+ <=> ADP + Orthophosphate + 5,10-Methenyltetrahydrofolate (R02301, EC 6.3.3.2). Catalysed by 5-formyltetrahydrofolate cyclo-ligase: FIU95_19215.
* 5,10-Methenyltetrahydrofolate => Tetrahydrofolate. 5'-Phosphoribosylglycinamide + 5,10-Methenyltetrahydrofolate + H2O <=> 5'-Phosphoribosyl-N-formylglycinamide + Tetrahydrofolate (R04326, EC 2.1.2.2). Catalysed by phosphoribosylglycinamide formyltransferase 1: purN (FIU95_05725).
* 10-Formyltetrahydrofolate => Tetrahydrofolate. 10-Formyltetrahydrofolate + H2O <=> Formate + Tetrahydrofolate (R00944, EC 3.5.1.10). Catalysed by formyltetrahydrofolate deformylase: purU (FIU95_04480).
* 10-Formyltetrahydrofolate <=> Tetrahydrofolate. 10-Formyltetrahydrofolate + 5'-Phosphoribosylglycinamide <=> Tetrahydrofolate + 5'-Phosphoribosyl-N-formylglycinamide (R04325, EC 2.1.2.2). Catalysed by phosphoribosylglycinamide formyltransferase 1: purN.
* 10-Formyltetrahydrofolate <=> Tetrahydrofolate. 10-Formyltetrahydrofolate + 1-(5'-Phosphoribosyl)-5-amino-4-imidazolecarboxamide <=> Tetrahydrofolate + 1-(5'-Phosphoribosyl)-5-formamido-4-imidazolecarboxamide (R04560, EC 2.1.2.3). Catalysed by phosphoribosylaminoimidazolecarboxamide formyltransferase / IMP cyclohydrolase: purH (FIU95_02070).
* Folate => Tetrahydrofolate. Tetrahydrofolate + 2 NAD+ <=> Folate + 2 NADH + 2 H+ (R00937, EC 1.5.1.3). Catalysed by dihydrofolate reductase: dhfrIII.
* Folate => Tetrahydrofolate. Tetrahydrofolate + 2 NADP+ <=> Folate + 2 NADPH + 2 H+ (R00940, EC 1.5.1.3). Catalysed by dihydrofolate reductase: dhfrIII.
* Folate <=> Dihydrofolate. Dihydrofolate + NAD+ <=> Folate + NADH + H+ (R02235, EC 1.5.1.3). Catalysed by dihydrofolate reductase: dhfrIII.
* Folate <=> Dihydrofolate. Dihydrofolate + NADP+ <=> Folate + NADPH + H+ (R02236, EC 1.5.1.3). Catalysed by dihydrofolate reductase: dhfrIII.

Other genes on the map:
* gcvP (FIU95_04515): Glycine dehydrogenase (decarboxylating) [K00281; EC 1.4.4.2]
* lpd (FIU95_15260): Dihydrolipoyl dehydrogenase [K00382; EC 1.8.1.4]
* gcvH (FIU95_19155): Glycine cleavage system H protein [K02437]

Modules complete in this genome:
* Tetrahydrofolate biosynthesis, GTP => THF (M00126)
* Betaine biosynthesis, choline => betaine (M00555)
* Glycine cleavage system (M00621)
